Pathway: One carbon pool by folate - Nannospalax galili (Upper Galilee mountains blind mole rat)
KEGG pathway ngi00670
Organism: Nannospalax galili (Upper Galilee mountains blind mole rat) (Eukaryotes > Animals > Mammals > Rodents)
The steps and any description are KEGG's general ones. This genome's genes are matched to them by orthology.
Class: Metabolism > Metabolism of cofactors and vitamins

C1-unit interconversion, eukaryotes (module M00141, complete in this genome):
1. Tetrahydrofolate <=> 5,10-Methylenetetrahydrofolate. 5,10-Methylenetetrahydrofolate + Glycine + H2O <=> Tetrahydrofolate + L-Serine (R00945, EC 2.1.2.1). Catalysed by glycine hydroxymethyltransferase: Shmt1 (103724826), Shmt2 (103742924).
2. 5,10-Methylenetetrahydrofolate <=> 5,10-Methenyltetrahydrofolate. 5,10-Methylenetetrahydrofolate + NADP+ <=> 5,10-Methenyltetrahydrofolate + NADPH (R01220, EC 1.5.1.5). Catalysed by methylenetetrahydrofolate dehydrogenase (NADP+) / methenyltetrahydrofolate cyclohydrolase / formyltetrahydrofolate synthetase: 103730291, Mthfd1 (103749265). Alternatively: 5,10-Methylenetetrahydrofolate + NAD+ <=> 5,10-Methenyltetrahydrofolate + NADH (R01218, EC 1.5.1.15). Catalysed by methylenetetrahydrofolate dehydrogenase(NAD+) / 5,10-methenyltetrahydrofolate cyclohydrolase: Mthfd2 (103727002), Mthfd2l (103742471).
3. 5,10-Methenyltetrahydrofolate <=> 10-Formyltetrahydrofolate. 5,10-Methenyltetrahydrofolate + H2O <=> 10-Formyltetrahydrofolate + H+ (R01655, EC 3.5.4.9). Catalysed by methylenetetrahydrofolate dehydrogenase (NADP+) / methenyltetrahydrofolate cyclohydrolase / formyltetrahydrofolate synthetase: 103730291, Mthfd1; methylenetetrahydrofolate dehydrogenase(NAD+) / 5,10-methenyltetrahydrofolate cyclohydrolase: Mthfd2, Mthfd2l.
4. 10-Formyltetrahydrofolate <=> Tetrahydrofolate. Tetrahydrofolate + Formate + ATP <=> ADP + Orthophosphate + 10-Formyltetrahydrofolate (R00943, EC 6.3.4.3). Catalysed by methylenetetrahydrofolate dehydrogenase (NADP+) / methenyltetrahydrofolate cyclohydrolase / formyltetrahydrofolate synthetase: 103730291, Mthfd1; monofunctional C1-tetrahydrofolate synthase, mitochondrial: Mthfd1l (103745750).

Methionine degradation (module M00035, complete in this genome):
1. L-Methionine => S-Adenosyl-L-methionine. Orthophosphate + Diphosphate + S-Adenosyl-L-methionine <=> ATP + L-Methionine + H2O (R00177, EC 2.5.1.6). Catalysed by S-adenosylmethionine synthetase: Mat2a (103739791), Mat1a (103747420), Mat2b (103747745).
2. S-Adenosyl-L-methionine => S-Adenosyl-L-homocysteine. S-Adenosyl-L-methionine + DNA cytosine <=> S-Adenosyl-L-homocysteine + 5-Methylcytosine in DNA (R04858, EC 2.1.1.37). Catalysed by DNA (cytosine-5)-methyltransferase 1: Dnmt1 (103747573); DNA (cytosine-5)-methyltransferase 3: Dnmt3a (103746385).
3. S-Adenosyl-L-homocysteine => L-Homocysteine. S-Adenosyl-L-homocysteine + H2O <=> Adenosine + L-Homocysteine (R00192, EC 3.13.2.1). Catalysed by adenosylhomocysteinase: 103728298, Ahcyl2 (103744548), Ahcyl1 (103747823).
4. L-Serine + L-Homocysteine => L-Cystathionine. L-Serine + L-Homocysteine <=> L-Cystathionine + H2O (R01290, EC 4.2.1.22). Catalysed by cystathionine beta-synthase: Cbs (103729336).

Betaine biosynthesis, choline => betaine (module M00555, complete in this genome):
1. Choline => Betaine aldehyde. Choline + Acceptor <=> Betaine aldehyde + Reduced acceptor (R01025, EC 1.1.99.1). Catalysed by choline dehydrogenase: Chdh (103749026).
2. Betaine aldehyde => Betaine. Betaine aldehyde + NAD+ + H2O <=> Betaine + NADH + 2 H+ (R02565, EC 1.2.1.8). Catalysed by aldehyde dehydrogenase family 7 member A1: Aldh7a1 (103740420). Alternatively: Betaine aldehyde + NADP+ + H2O <=> Betaine + NADPH + 2 H+ (R02566, EC 1.2.1.8). Catalysed by aldehyde dehydrogenase family 7 member A1: Aldh7a1.

Betaine metabolism, animals, betaine => glycine (module M00974, complete in this genome):
1. Betaine => N,N-Dimethylglycine. Betaine + L-Homocysteine <=> N,N-Dimethylglycine + L-Methionine (R02821, EC 2.1.1.5). Catalysed by betaine-homocysteine S-methyltransferase: Bhmt (103750287).
2. N,N-Dimethylglycine => Sarcosine. N,N-Dimethylglycine + Tetrahydrofolate + Electron-transferring flavoprotein <=> Sarcosine + 5,10-Methylenetetrahydrofolate + Reduced electron-transferring flavoprotein (R01565, EC 1.5.8.4). Catalysed by dimethylglycine dehydrogenase: Dmgdh (103750305).
3. Sarcosine => Glycine. Sarcosine + Tetrahydrofolate + Electron-transferring flavoprotein <=> Glycine + 5,10-Methylenetetrahydrofolate + Reduced electron-transferring flavoprotein (R00611, EC 1.5.8.3). Catalysed by sarcosine dehydrogenase: Sardh (103742819).

Further reactions:
  L-Cystathionine => L-Cysteine. L-Cystathionine + H2O <=> L-Cysteine + Ammonia + 2-Oxobutanoate (R01001, EC 4.4.1.1). Catalysed by cystathionine gamma-lyase: Cth (103744340).
  Tetrahydrofolate <=> 5,10-Methylenetetrahydrofolate. [Protein]-S8-aminomethyldihydrolipoyllysine + Tetrahydrofolate <=> Dihydrolipoylprotein + 5,10-Methylenetetrahydrofolate + Ammonia (R04125, EC 2.1.2.10). Catalysed by glycine cleavage system T protein (aminomethyltransferase): Amt (103750185).
  5,10-Methylenetetrahydrofolate => 5-Methyltetrahydrofolate. 5-Methyltetrahydrofolate + NADP+ <=> 5,10-Methylenetetrahydrofolate + NADPH + H+ (R01224, EC 1.5.1.53). Catalysed by methylenetetrahydrofolate reductase (NADPH): Mthfr (103747470).
  5,10-Methylenetetrahydrofolate <=> Dihydrofolate. dUMP + 5,10-Methylenetetrahydrofolate <=> Dihydrofolate + dTMP (R02101, EC 2.1.1.45). Catalysed by thymidylate synthase: Tyms (103728970).
  Dihydrofolate <=> Tetrahydrofolate. Tetrahydrofolate + NAD+ <=> Dihydrofolate + NADH + H+ (R00936, EC 1.5.1.3). Catalysed by dihydrofolate reductase: Dhfr (103750272).
  Dihydrofolate <=> Tetrahydrofolate. Tetrahydrofolate + NADP+ <=> Dihydrofolate + NADPH + H+ (R00939, EC 1.5.1.3). Catalysed by dihydrofolate reductase: Dhfr.
  5,10-Methenyltetrahydrofolate => Folinic acid. Folinic acid <=> 5,10-Methenyltetrahydrofolate + H2O (R02300, EC 2.1.2.10). Catalysed by glycine cleavage system T protein (aminomethyltransferase): Amt.
  Folinic acid => 5,10-Methenyltetrahydrofolate. ATP + Folinic acid + H+ <=> ADP + Orthophosphate + 5,10-Methenyltetrahydrofolate (R02301, EC 6.3.3.2). Catalysed by 5-formyltetrahydrofolate cyclo-ligase: Mthfs (103726010).
  5,10-Methenyltetrahydrofolate <=> 5-Formiminotetrahydrofolate. 5-Formiminotetrahydrofolate + H+ <=> 5,10-Methenyltetrahydrofolate + Ammonia (R02302, EC 4.3.1.4). Catalysed by glutamate formiminotransferase / formiminotetrahydrofolate cyclodeaminase: Ftcd (103739976).
  5-Formiminotetrahydrofolate <=> Tetrahydrofolate. 5-Formiminotetrahydrofolate + L-Glutamate <=> Tetrahydrofolate + N-Formimino-L-glutamate (R02287, EC 2.1.2.5). Catalysed by glutamate formiminotransferase / formiminotetrahydrofolate cyclodeaminase: Ftcd.
  5,10-Methenyltetrahydrofolate => Tetrahydrofolate. 5'-Phosphoribosylglycinamide + 5,10-Methenyltetrahydrofolate + H2O <=> 5'-Phosphoribosyl-N-formylglycinamide + Tetrahydrofolate (R04326, EC 2.1.2.2). Catalysed by phosphoribosylamine--glycine ligase / phosphoribosylglycinamide formyltransferase / phosphoribosylformylglycinamidine cyclo-ligase: Gart (103736448).
  Folinic acid => Tetrahydrofolate. Folinic acid + L-Glutamate <=> Tetrahydrofolate + N-Formyl-L-glutamate (R03189, EC 2.1.2.5). Catalysed by glutamate formiminotransferase / formiminotetrahydrofolate cyclodeaminase: Ftcd.
  10-Formyltetrahydrofolate => Tetrahydrofolate. 10-Formyltetrahydrofolate + NADP+ + H2O <=> Tetrahydrofolate + CO2 + NADPH + H+ (R00941, EC 1.5.1.6). Catalysed by formyltetrahydrofolate dehydrogenase: Aldh1l1 (103730367), Aldh1l2 (103742132).
  10-Formyltetrahydrofolate <=> Tetrahydrofolate. 10-Formyltetrahydrofolate + 5'-Phosphoribosylglycinamide <=> Tetrahydrofolate + 5'-Phosphoribosyl-N-formylglycinamide (R04325, EC 2.1.2.2). Catalysed by phosphoribosylamine--glycine ligase / phosphoribosylglycinamide formyltransferase / phosphoribosylformylglycinamidine cyclo-ligase: Gart.
  10-Formyltetrahydrofolate <=> Tetrahydrofolate. 10-Formyltetrahydrofolate + 1-(5'-Phosphoribosyl)-5-amino-4-imidazolecarboxamide <=> Tetrahydrofolate + 1-(5'-Phosphoribosyl)-5-formamido-4-imidazolecarboxamide (R04560, EC 2.1.2.3). Catalysed by phosphoribosylaminoimidazolecarboxamide formyltransferase / IMP cyclohydrolase: Atic (103727692).
  Glycine + S-Adenosyl-L-methionine => Sarcosine + S-Adenosyl-L-homocysteine. S-Adenosyl-L-methionine + Glycine <=> S-Adenosyl-L-homocysteine + Sarcosine (R00367, EC 2.1.1.20). Catalysed by glycine N-methyltransferase: Gnmt (103730804).
  L-Homocysteine => L-Methionine. S-Methyl-L-methionine + L-Homocysteine <=> 2 L-Methionine (R11063, EC 2.1.1.10). Catalysed by homocysteine S-methyltransferase: Bhmt2 (103750288).
  Folate => Tetrahydrofolate. Tetrahydrofolate + 2 NAD+ <=> Folate + 2 NADH + 2 H+ (R00937, EC 1.5.1.3). Catalysed by dihydrofolate reductase: Dhfr.
  Folate => Tetrahydrofolate. Tetrahydrofolate + 2 NADP+ <=> Folate + 2 NADPH + 2 H+ (R00940, EC 1.5.1.3). Catalysed by dihydrofolate reductase: Dhfr.
  Folate <=> Dihydrofolate. Dihydrofolate + NAD+ <=> Folate + NADH + H+ (R02235, EC 1.5.1.3). Catalysed by dihydrofolate reductase: Dhfr.
  Folate <=> Dihydrofolate. Dihydrofolate + NADP+ <=> Folate + NADPH + H+ (R02236, EC 1.5.1.3). Catalysed by dihydrofolate reductase: Dhfr.

Other genes on the map:
  Gldc (103732512): glycine decarboxylase [K00281; EC 1.4.4.2]
  Dld (103732169): dihydrolipoamide dehydrogenase [K00382; EC 1.8.1.4]

Modules complete in this genome:
  Methionine degradation (M00035)
  C1-unit interconversion, eukaryotes (M00141)
  Cysteine biosynthesis, homocysteine + serine => cysteine (M00338)
  Betaine biosynthesis, choline => betaine (M00555)
  Glycine cleavage system (M00621)
  Betaine metabolism, animals, betaine => glycine (M00974)
